Organism: Chryseobacterium takakiae. Proteins placed by automatic annotation (unreviewed entries).

Sub-pathway: L-proline from L-glutamate 5-semialdehyde
Step 1 of 1: pyrroline-5-carboxylate reductase (EC 1.5.1.2). Genes: proC (SAMN05444408_111146, A0A1M5A240)
  L-proline + NAD(+) = (S)-1-pyrroline-5-carboxylate + NADH + 2 H(+) [RHEA:14105]
  L-proline + NADP(+) = (S)-1-pyrroline-5-carboxylate + NADPH + 2 H(+) [RHEA:14109]

Not placed at a step:
Other members. Genes: SAMN05444408_10252 (A0A1M4UDW2)

Pathway: L-proline biosynthesis (amino-acid biosynthesis) in Chryseobacterium takakiae.
